Secondary metabolism > terpenoids > methylerythritol phosphate (MEP) pathway > 1-deoxy-D-xylulose 5-phosphate reductase (DXR)
Allium sativum, MapMan bin assignment (PLAZA 5.0)

Identifier: 9.1.2.3
Parent bin: Secondary metabolism > terpenoids > methylerythritol phosphate (MEP) pathway

Genes assigned to this bin (4):
Asa0G01806, Asa0G04008, Asa8G03867, Asa8G03868
